Organism: Pseudomonas palleroniana. Proteins placed by automatic annotation (unreviewed entries).

Sub-pathway: protoheme from protoporphyrin-IX
Step 1 of 1: protoporphyrin ferrochelatase (EC 4.98.1.1); coproporphyrin ferrochelatase (EC 4.99.1.9). Genes: hemH (C9383_10935, A0A1H5IVA9)
  heme b + 2 H(+) = protoporphyrin IX + Fe(2+) [RHEA:22584]
  Fe-coproporphyrin III + 2 H(+) = coproporphyrin III + Fe(2+) [RHEA:49572]

Not placed at a step:
Other members. Genes: C9383_16480 (A0A1H5L0T5)

Pathway: protoheme biosynthesis (porphyrin-containing compound metabolism) in Pseudomonas palleroniana.
